TRNA-queuosine biosynthesis in Flavisolibacter ginsengisoli DSM 18119

Class: tRNA modification. Proteins placed by automatic annotation (unreviewed entries).

Member: tRNA-guanosine(34) preQ1 transglycosylase (EC 2.4.2.29). Genes: tgt (SAMN02745131_03053, A0A1M5CW77)
  7-aminomethyl-7-carbaguanine + guanosine(34) in tRNA = 7-aminomethyl-7-carbaguanosine(34) in tRNA + guanine [RHEA:24104]
Member: S-adenosylmethionine:tRNA ribosyltransferase-isomerase (EC 2.4.99.17). Genes: queA (SAMN02745131_00702, A0A1M4ULR4), queA (SAMN02745131_03002, A0A1M5CS94)
  7-aminomethyl-7-carbaguanosine(34) in tRNA + S-adenosyl-L-methionine = epoxyqueuosine(34) in tRNA + adenine + L-methionine + 2 H(+) [RHEA:32155]
Member: epoxyqueuosine reductase (EC 1.17.99.6). Genes: queG (SAMN02745131_03986, A0A1M5FXX6)
  epoxyqueuosine(34) in tRNA + AH2 = queuosine(34) in tRNA + A + H2O [RHEA:32159]
